MapMan bin: Protein modification > phosphorylation > TKL protein kinase superfamily > receptor-like protein kinase (RLCK-XIII)
Species: Sorghum bicolor
Database: MapMan bin assignment (PLAZA 5.0)
Identifier: 18.4.1.43
Parent bin: Protein modification > phosphorylation > TKL protein kinase superfamily

Genes assigned to this bin (5):
LOC8059492, LOC8075158, LOC8065160, LOC8085177, LOC8155298
